O-Antigen nucleotide sugar biosynthesis - Tenacibaculum jejuense
KEGG pathway tje00541
Organism: Tenacibaculum jejuense (Prokaryotes > Bacteria > Bacteroidota > Tenacibaculum)
The steps and any description are KEGG's general ones. This genome's genes are matched to them by orthology.
Class: Metabolism > Glycan biosynthesis and metabolism

CMP-KDO biosynthesis, ribulose-5P => CMP-KDO (module M00063, complete in this genome)
Step 1: D-Ribulose 5-phosphate <=> D-Arabinose 5-phosphate. D-Arabinose 5-phosphate <=> D-Ribulose 5-phosphate (R01530, EC 5.3.1.13). Catalysed by arabinose-5-phosphate isomerase: kdsD (TJEJU_1996).
Step 2: D-Arabinose 5-phosphate => 3-Deoxy-D-manno-octulosonate 8-phosphate. 3-Deoxy-D-manno-octulosonate 8-phosphate + Orthophosphate <=> Phosphoenolpyruvate + D-Arabinose 5-phosphate + H2O (R03254, EC 2.5.1.55). Catalysed by 2-dehydro-3-deoxyphosphooctonate aldolase (KDO 8-P synthase): kdsA (TJEJU_3057).
Step 3: 3-Deoxy-D-manno-octulosonate 8-phosphate => 3-Deoxy-D-manno-octulosonate. 3-Deoxy-D-manno-octulosonate 8-phosphate + H2O <=> 3-Deoxy-D-manno-octulosonate + Orthophosphate (R03350, EC 3.1.3.45). Catalysed by 3-deoxy-D-manno-octulosonate 8-phosphate phosphatase (KDO 8-P phosphatase): TJEJU_2818.
Step 4: 3-Deoxy-D-manno-octulosonate => CMP-3-deoxy-D-manno-octulosonate. CTP + 3-Deoxy-D-manno-octulosonate <=> Diphosphate + CMP-3-deoxy-D-manno-octulosonate (R03351, EC 2.7.7.38). Catalysed by 3-deoxy-manno-octulosonate cytidylyltransferase (CMP-KDO synthetase): kdsB (TJEJU_1537).

dTDP-L-Rha biosynthesis, Glc-1P => dTDP-L-Rha (module M00793, complete in this genome)
Step 1: D-Glucose 1-phosphate => dTDP-glucose. dTTP + D-Glucose 1-phosphate <=> Diphosphate + dTDP-glucose (R02328, EC 2.7.7.24). Catalysed by glucose-1-phosphate thymidylyltransferase: TJEJU_0045, rmlA (TJEJU_1158).
Step 2: dTDP-glucose => dTDP-4-oxo-6-deoxy-D-glucose. dTDP-glucose <=> dTDP-4-oxo-6-deoxy-D-glucose + H2O (R06513, EC 4.2.1.46). Catalysed by dTDP-glucose 4,6-dehydratase: rmlB (TJEJU_1161).
Step 3: dTDP-4-oxo-6-deoxy-D-glucose <=> dTDP-4-dehydro-beta-L-rhamnose (R06514, EC 5.1.3.13). Catalysed by dTDP-4-dehydrorhamnose 3,5-epimerase: TJEJU_1159.
Step 4: dTDP-4-dehydro-beta-L-rhamnose => dTDP-L-rhamnose. dTDP-L-rhamnose + NADP+ <=> dTDP-4-dehydro-beta-L-rhamnose + NADPH + H+ (R02777, EC 1.1.1.133). Catalysed by dTDP-4-dehydrorhamnose reductase: rmlD (TJEJU_1160).

UDP-GalNAcA biosynthesis, UDP-GlcNAc => UDP-GalNAcA (module M01036, complete in this genome)
Step 1: UDP-N-acetyl-alpha-D-glucosamine => UDP-N-acetyl-2-amino-2-deoxy-D-glucuronate. UDP-N-acetyl-alpha-D-glucosamine + 2 NAD+ + H2O <=> UDP-N-acetyl-2-amino-2-deoxy-D-glucuronate + 2 NADH + 2 H+ (R00421, EC 1.1.1.136). Catalysed by UDP-N-acetyl-D-glucosamine/UDP-N-acetyl-D-galactosamine dehydrogenase: TJEJU_1137.
Step 2: UDP-N-acetyl-2-amino-2-deoxy-D-glucuronate <=> UDP-N-acetyl-D-galactosaminuronic acid (R08706, EC 5.1.3.45). Catalysed by UDP-N-acetylglucosamine/UDP-N-acetyl-alpha-D-glucosaminouronate 4-epimerase: vipB (TJEJU_1136).
Step 3: From the substrate of step 1: UDP-N-acetyl-alpha-D-glucosamine <=> UDP-N-acetyl-D-galactosamine (R00418, EC 5.1.3.7). Catalysed by UDP-N-acetylglucosamine/UDP-N-acetyl-alpha-D-glucosaminouronate 4-epimerase: vipB.
Step 4: UDP-N-acetyl-D-galactosamine => UDP-N-acetyl-D-galactosaminuronic acid. UDP-N-acetyl-D-galactosamine + 2 NAD+ + H2O <=> UDP-N-acetyl-D-galactosaminuronic acid + 2 NADH + 2 H+ (R06894, EC 1.1.1.-). Catalysed by UDP-N-acetyl-D-glucosamine/UDP-N-acetyl-D-galactosamine dehydrogenase: TJEJU_1137.

GDP-L-Fuc biosynthesis, GDP-Man => GDP-L-Fuc (module M01016, complete in this genome)
Step 1: GDP-mannose => GDP-4-dehydro-6-deoxy-D-mannose. GDP-mannose <=> GDP-4-dehydro-6-deoxy-D-mannose + H2O (R00888, EC 4.2.1.47). Catalysed by GDPmannose 4,6-dehydratase: gmd (TJEJU_4072).
Step 2: GDP-4-dehydro-6-deoxy-D-mannose => GDP-L-fucose. GDP-L-fucose + NADP+ <=> GDP-4-dehydro-6-deoxy-D-mannose + NADPH + H+ (R05692, EC 1.1.1.271). Catalysed by GDP-L-fucose synthase: fcl (TJEJU_4073).

UDP-ManNAc3NAcA biosynthesis, UDP-GlcNAc => UDP-ManNAc3NAcA (module M01035, partly present)
Step 1: UDP-N-acetyl-alpha-D-glucosamine => UDP-N-acetyl-2-amino-2-deoxy-D-glucuronate. Reaction R00421 (TJEJU_1137), as in step 1 of module M01036.
Step 2: UDP-N-acetyl-2-amino-2-deoxy-D-glucuronate => UDP-2-acetamido-2-deoxy-alpha-D-ribo-hex-3-uluronate. UDP-N-acetyl-2-amino-2-deoxy-D-glucuronate + NAD+ <=> UDP-2-acetamido-2-deoxy-alpha-D-ribo-hex-3-uluronate + NADH + H+ (R10140, EC 1.1.1.335). Catalysed by UDP-N-acetyl-2-amino-2-deoxyglucuronate dehydrogenase: wbpB (TJEJU_1135).
Step 3: UDP-2-acetamido-2-deoxy-alpha-D-ribo-hex-3-uluronate => UDP-2-acetamido-3-amino-2,3-dideoxy-alpha-D-glucuronate. UDP-2-acetamido-2-deoxy-alpha-D-ribo-hex-3-uluronate + L-Glutamate <=> UDP-2-acetamido-3-amino-2,3-dideoxy-alpha-D-glucuronate + 2-Oxoglutarate (R10141, EC 2.6.1.98). Catalysed by UDP-2-acetamido-2-deoxy-ribo-hexuluronate aminotransferase: degT (TJEJU_0894).
Step 4: UDP-2-acetamido-3-amino-2,3-dideoxy-alpha-D-glucuronate => UDP-2,3-diacetamido-2,3-dideoxy-alpha-D-glucuronate. Acetyl-CoA + UDP-2-acetamido-3-amino-2,3-dideoxy-alpha-D-glucuronate <=> CoA + UDP-2,3-diacetamido-2,3-dideoxy-alpha-D-glucuronate (R10100, EC 2.3.1.201). Catalysed by UDP-2-acetamido-3-amino-2,3-dideoxy-glucuronate N-acetyltransferase: wbpD (TJEJU_1134).
Step 5: UDP-2,3-diacetamido-2,3-dideoxy-alpha-D-glucuronate => UDP-2,3-diacetamido-2,3-dideoxy-alpha-D-mannuronate. Reaction R09600. No gene is listed for this step.

CMP-Leg5Ac7Ac biosynthesis, UDP-BacNAc4NAc => CMP-Leg5Ac7Ac (module M01011, partly present)
Step 1: UDP-N,N'-diacetylbacillosamine => 2,4-Diacetamido-2,4,6-trideoxy-D-mannopyranose. Reaction R10187. No gene is listed for this step.
Step 2: 2,4-Diacetamido-2,4,6-trideoxy-D-mannopyranose => N,N'-Diacetyllegionaminate. 2,4-Diacetamido-2,4,6-trideoxy-D-mannopyranose + Phosphoenolpyruvate + H2O <=> N,N'-Diacetyllegionaminate + Orthophosphate (R10304, EC 2.5.1.101). Catalysed by N,N'-diacetyllegionaminate synthase: legI (TJEJU_1144).
Step 3: N,N'-Diacetyllegionaminate => CMP-N,N'-diacetyllegionaminate. CTP + N,N'-Diacetyllegionaminate <=> CMP-N,N'-diacetyllegionaminate + Diphosphate (R10182, EC 2.7.7.82). Catalysed by CMP-N,N'-diacetyllegionaminic acid synthase: TJEJU_1147.

Further reactions
  UDP-glucose => UDP-glucuronate. UDP-glucose + H2O + 2 NAD+ <=> UDP-glucuronate + 2 NADH + 2 H+ (R00286, EC 1.1.1.22). Catalysed by UDPglucose 6-dehydrogenase: udg (TJEJU_1140).
  D-Mannose 1-phosphate <=> GDP-mannose. GTP + D-Mannose 1-phosphate <=> Diphosphate + GDP-mannose (R00885, EC 2.7.7.13). Catalysed by mannose-1-phosphate guanylyltransferase: TJEJU_1305.

Modules complete in this genome
  CMP-KDO biosynthesis, ribulose-5P => CMP-KDO (M00063)
  dTDP-L-Rha biosynthesis, Glc-1P => dTDP-L-Rha (M00793)
  GDP-L-Fuc biosynthesis, GDP-Man => GDP-L-Fuc (M01016)
  UDP-GalNAcA biosynthesis, UDP-GlcNAc => UDP-GalNAcA (M01036)
